Pathway: Tryptophan metabolism - Aciduliprofundum sp. MAR08-339
KEGG pathway acf00380
Organism: Aciduliprofundum sp. MAR08-339 (Prokaryotes > Archaea > Thermoplasmatota > Aciduliprofundum)
Genes are placed on KEGG's reference pathway by orthology. The organism may not use every step.
Class: Metabolism > Amino acid metabolism

[Reactions]
  3-Hydroxyanthranilate => Cinnavalininate. 2 3-Hydroxyanthranilate + 4 Oxygen <=> Cinnavalininate + 2 Superoxide + 2 Hydrogen peroxide + 2 H+ (R02670, EC 1.11.1.21). Catalysed by catalase-peroxidase: AciM339_0131.
  Acetoacetyl-CoA => Acetyl-CoA. 2 Acetyl-CoA <=> CoA + Acetoacetyl-CoA (R00238, EC 2.3.1.9). Catalysed by acetyl-CoA C-acetyltransferase: AciM339_0717.
